Hydrogen sulfide biosynthesis in Vibrio genomosp. F10

Class: Sulfur metabolism. Proteins placed by automatic annotation (unreviewed entries).

Sub-pathway: sulfite from sulfate
Step 1 of 3: sulfate adenylyltransferase (EC 2.7.7.4). Genes: cysN (A6E14_08415, A0A1B9QZT7)
  sulfate + ATP + H(+) = adenosine 5'-phosphosulfate + diphosphate [RHEA:18133]
Step 2 of 3: adenylyl-sulfate kinase (EC 2.7.1.25). Genes: cysC (A6E14_08425, A0A1B9R015)
  adenosine 5'-phosphosulfate + ATP = 3'-phosphoadenylyl sulfate + ADP + H(+) [RHEA:24152]

Sub-pathway: hydrogen sulfide from sulfite (NADPH route)
Step 1 of 1: assimilatory sulfite reductase (NADPH) (EC 1.8.1.2). Genes: cysJ (A6E14_13950, A0A1B9QWB9), cysI (A6E14_13945, A0A1B9QWG2)
  hydrogen sulfide + 3 NADP(+) + 3 H2O = sulfite + 3 NADPH + 4 H(+) [RHEA:13801]
